AMP biosynthesis via de novo pathway in Mogibacterium pumilum

Class: Purine metabolism. Proteins placed by automatic annotation (unreviewed entries).

Sub-pathway: AMP from IMP
Step 1 of 2: adenylosuccinate synthase (EC 6.3.4.4). Genes: purA (AXF17_01085, A0A223AQG9)
  IMP + L-aspartate + GTP = N(6)-(1,2-dicarboxyethyl)-AMP + GDP + phosphate + 2 H(+) [RHEA:15753]
Step 2 of 2: adenylosuccinate lyase (EC 4.3.2.2). Genes: AXF17_05855 (A0A223ASN8)
  N(6)-(1,2-dicarboxyethyl)-AMP = fumarate + AMP [RHEA:16853]
  (2S)-2-[5-amino-1-(5-phospho-beta-D-ribosyl)imidazole-4-carboxamido]succinate = 5-amino-1-(5-phospho-beta-D-ribosyl)imidazole-4-carboxamide + fumarate [RHEA:23920]
